Sulfur metabolism - Anthonomus grandis grandis (boll weevil)
KEGG pathway agrg00920
Organism: Anthonomus grandis grandis (boll weevil) (Eukaryotes > Animals > Insects > Coleoptera)
Derived from the reference map by orthology, which does not show that the pathway is active here.
Only part of this genome's gene assignments is listed here.
Class: Metabolism > Energy metabolism

Reactions
Sulfate <=> Adenylyl sulfate. ATP + Sulfate <=> Diphosphate + Adenylyl sulfate (R00529, EC 2.7.7.4). Catalysed by 3'-phosphoadenosine 5'-phosphosulfate synthase: 126744088, 126747469.
Adenylyl sulfate => 3'-Phosphoadenylyl sulfate. ATP + Adenylyl sulfate <=> ADP + 3'-Phosphoadenylyl sulfate (R00509, EC 2.7.1.25). Catalysed by 3'-phosphoadenosine 5'-phosphosulfate synthase: 126744088, 126747469.
3'-Phosphoadenylyl sulfate => Adenylyl sulfate. 3'-Phosphoadenylyl sulfate + H2O <=> Adenylyl sulfate + Orthophosphate (R00508, EC 3.1.3.7). Catalysed by 3'(2'), 5'-bisphosphate nucleotidase: 126735263; Golgi-resident PAP phosphatase: 126739360.
Sulfite => Sulfate. Sulfite + Oxygen + H2O <=> Sulfate + Hydrogen peroxide (R00533, EC 1.8.3.1). Catalysed by sulfite oxidase: 126733702, 126733703.
Hydrogen sulfide => S-Sulfanylglutathione. Hydrogen sulfide + Glutathione + Quinone <=> S-Sulfanylglutathione + Hydroquinone (R11929, EC 1.8.5.8). Catalysed by eukaryotic sulfide quinone oxidoreductase: Sqor (126735321).
S-Sulfanylglutathione => Sulfite. S-Sulfanylglutathione + Oxygen + H2O <=> Glutathione + Sulfite (R08678, EC 1.13.11.18). Catalysed by sulfur dioxygenase: 126744386.
Methanethiol => Hydrogen sulfide. Methanethiol + Oxygen + H2O <=> Hydrogen sulfide + Formaldehyde + Hydrogen peroxide (R01851, EC 1.8.3.4). Catalysed by methanethiol oxidase: 126735157.
